Organism: Winmispira thermophila DSM 6578. Proteins placed by automatic annotation (unreviewed entries).

Member: thymidylate synthase (FAD) (EC 2.1.1.148). Genes: thyX (Spith_2253, G0GG32)
  dUMP + (6R)-5,10-methylene-5,6,7,8-tetrahydrofolate + NADPH + H(+) = dTMP + (6S)-5,6,7,8-tetrahydrofolate + NADP(+) [RHEA:29043]

Pathway: dTTP biosynthesis (pyrimidine metabolism) in Winmispira thermophila DSM 6578.
